A KEGG organism pathway
Organism: Erythrobacter aureus (Prokaryotes > Bacteria > Alphaproteobacteria > Erythrobacter)
Derived from the reference map by orthology, which does not show that the pathway is active here.
Only part of this genome's gene assignments is listed here.

## Reactions
* Succinate semialdehyde => Succinate. Succinate semialdehyde + NAD+ + H2O <=> Succinate + NADH + H+ (R00713, EC 1.2.1.16). Catalysed by succinate-semialdehyde dehydrogenase / glutarate-semialdehyde dehydrogenase: DVR09_12555.
* Succinate semialdehyde => Succinate. Succinate semialdehyde + NADP+ + H2O <=> Succinate + NADPH + H+ (R00714, EC 1.2.1.16, 1.2.1.79). Catalysed by succinate-semialdehyde dehydrogenase / glutarate-semialdehyde dehydrogenase: DVR09_12555.
* L-Glutamate <=> Ammonia + 2-Oxoglutarate. L-Glutamate + NAD+ + H2O <=> 2-Oxoglutarate + Ammonia + NADH + H+ (R00243, EC 1.4.1.2). Catalysed by glutamate dehydrogenase: DVR09_01920.
* L-Glutamate <=> Ammonia + 2-Oxoglutarate. L-Glutamate + NADP+ + H2O <=> 2-Oxoglutarate + Ammonia + NADPH + H+ (R00248, EC 1.4.1.13). Catalysed by glutamate synthase (NADPH) large chain: DVR09_01735; glutamate synthase (NADPH) small chain: DVR09_01740.
* L-Glutamine + 2-Oxoglutarate => L-Glutamate. 2 L-Glutamate + NADP+ <=> L-Glutamine + 2-Oxoglutarate + NADPH + H+ (R00114, EC 1.4.1.13). Catalysed by glutamate synthase (NADPH) large chain: DVR09_01735; glutamate synthase (NADPH) small chain: DVR09_01740.
* L-Glutamate => L-Glutamine. ATP + L-Glutamate + Ammonia <=> ADP + Orthophosphate + L-Glutamine (R00253, EC 6.3.1.2). Catalysed by glutamine synthetase: glnA (DVR09_06200).
* L-Glutamine => Ammonia + L-Glutamate. L-Glutamine + H2O <=> L-Glutamate + Ammonia (R00256, EC 3.5.1.2, 6.3.5.5). Catalysed by carbamoyl-phosphate synthase large subunit: DVR09_09425; carbamoyl-phosphate synthase small subunit: DVR09_09410; phosphoribosylformylglycinamidine synthase subunit PurQ / glutaminase: DVR09_06830.
* L-Glutamine => Carbamoyl phosphate. 2 ATP + L-Glutamine + HCO3- + H2O <=> 2 ADP + Orthophosphate + L-Glutamate + Carbamoyl phosphate (R00575, EC 6.3.5.5). Catalysed by carbamoyl-phosphate synthase large subunit: DVR09_09425; carbamoyl-phosphate synthase small subunit: DVR09_09410.
* L-Glutamine => D-Glucosamine 6-phosphate. L-Glutamine + D-Fructose 6-phosphate <=> L-Glutamate + D-Glucosamine 6-phosphate (R00768, EC 2.6.1.16). Catalysed by glutamine---fructose-6-phosphate transaminase (isomerizing): glmS (DVR09_06820), DVR09_14120.
* L-Glutamine => 5-Phosphoribosylamine. 5-Phosphoribosylamine + Diphosphate + L-Glutamate <=> L-Glutamine + 5-Phospho-alpha-D-ribose 1-diphosphate + H2O (R01072, EC 2.4.2.14). Catalysed by amidophosphoribosyltransferase: DVR09_10590.
* (S)-1-Pyrroline-5-carboxylate <=> L-Glutamate. (S)-1-Pyrroline-5-carboxylate + NAD+ + 2 H2O <=> L-Glutamate + NADH + H+ (R00707, EC 1.2.1.88). Catalysed by RHH-type transcriptional regulator, proline utilization regulon repressor / proline dehydrogenase / delta 1-pyrroline-5-carboxylate dehydrogenase: DVR09_03870.
* (S)-1-Pyrroline-5-carboxylate <=> L-Glutamate. (S)-1-Pyrroline-5-carboxylate + NADP+ + 2 H2O <=> L-Glutamate + NADPH + H+ (R00708, EC 1.2.1.88). Catalysed by RHH-type transcriptional regulator, proline utilization regulon repressor / proline dehydrogenase / delta 1-pyrroline-5-carboxylate dehydrogenase: DVR09_03870.
* Pyruvate => L-Alanine. L-Alanine + NAD+ + H2O <=> Pyruvate + Ammonia + NADH + H+ (R00396, EC 1.4.1.1). Catalysed by alanine dehydrogenase: ald (DVR09_01485).
* L-Aspartate => Oxaloacetate. L-Aspartate + H2O + Oxygen <=> Oxaloacetate + Ammonia + Hydrogen peroxide (R00357, EC 1.4.3.16). Catalysed by L-aspartate oxidase: DVR09_01300.
* L-Asparagine => L-Aspartate. L-Asparagine + H2O <=> L-Aspartate + Ammonia (R00485, EC 3.5.1.1). Catalysed by L-asparaginase: DVR09_06515; L-asparaginase / beta-aspartyl-peptidase: DVR09_04315.
* L-Aspartate <=> D-Aspartate (R00491, EC 5.1.1.13). Catalysed by aspartate racemase: DVR09_05725, DVR09_06770.
* L-Aspartate <=> L-Asparagine. ATP + L-Aspartate + L-Glutamine + H2O <=> AMP + Diphosphate + L-Asparagine + L-Glutamate (R00578, EC 6.3.5.4). Catalysed by asparagine synthase (glutamine-hydrolysing): DVR09_10410.
* L-Aspartate => N6-(1,2-Dicarboxyethyl)-AMP. GTP + IMP + L-Aspartate <=> GDP + Orthophosphate + N6-(1,2-Dicarboxyethyl)-AMP (R01135, EC 6.3.4.4). Catalysed by adenylosuccinate synthase: DVR09_06460.
* N6-(1,2-Dicarboxyethyl)-AMP => Fumarate. N6-(1,2-Dicarboxyethyl)-AMP <=> Fumarate + AMP (R01083, EC 4.3.2.2). Catalysed by adenylosuccinate lyase: DVR09_11155.
* L-Aspartate => N-Carbamoyl-L-aspartate. Carbamoyl phosphate + L-Aspartate <=> Orthophosphate + N-Carbamoyl-L-aspartate (R01397, EC 2.1.3.2). Catalysed by aspartate carbamoyltransferase catalytic subunit: DVR09_05620.
* L-Aspartate => N-(L-Arginino)succinate. ATP + L-Citrulline + L-Aspartate <=> AMP + Diphosphate + N-(L-Arginino)succinate (R01954, EC 6.3.4.5). Catalysed by argininosuccinate synthase: DVR09_11570.
* N-(L-Arginino)succinate => Fumarate. N-(L-Arginino)succinate <=> Fumarate + L-Arginine (R01086, EC 4.3.2.1). Catalysed by argininosuccinate lyase: argH (DVR09_06500).

The pathway described above: Alanine, aspartate and glutamate metabolism - Erythrobacter aureus
KEGG pathway err00250
Class: Metabolism > Amino acid metabolism
